Pyridoxal 5'-phosphate biosynthesis in Desulfomicrobium orale DSM 12838

Class: Cofactor biosynthesis. Proteins placed by automatic annotation (unreviewed entries).

Member: pyridoxal 5'-phosphate synthase (glutamine hydrolyzing) (EC 4.3.3.6). Genes: pdxS (AXF15_10290, A0A0X8JSG7)
  aldehydo-D-ribose 5-phosphate + D-glyceraldehyde 3-phosphate + L-glutamine = pyridoxal 5'-phosphate + L-glutamate + phosphate + 3 H2O + H(+) [RHEA:31507]
